Organism: Triticum turgidum
Source: MapMan bin assignment (PLAZA 5.0)

Regulatory factor (4):
TRITD5Av1G128130, TRITD5Bv1G107740, TRITD6Av1G030130, TRITD6Bv1G043520

Regulatory factor (2):
TRITD7Av1G123150, TRITD7Bv1G089790

MapMan bin: Coenzyme metabolism > tetrapyrrol biosynthesis > 5-aminolevulinic acid formation > glutamyl-tRNA reductase regulation
Identifier: 7.12.1.3
Parent bin: Coenzyme metabolism > tetrapyrrol biosynthesis > 5-aminolevulinic acid formation
Child terms with annotated genes: Coenzyme metabolism > tetrapyrrol biosynthesis > 5-aminolevulinic acid formation > glutamyl-tRNA reductase regulation > regulatory factor (FLU) (4); Coenzyme metabolism > tetrapyrrol biosynthesis > 5-aminolevulinic acid formation > glutamyl-tRNA reductase regulation > regulatory factor (GluTRBP) (2)
